Organism: Ostreococcus lucimarinus
Source: MapMan bin assignment (Mercator4 X4, Ensembl Plants 39)

RFC1 component (1):
OSTLU_30204

RFC2 component (1):
- OSTLU_39197 (predicted protein)

RFC3 component (1):
OSTLU_38748

RFC4 component (1):
OSTLU_35082

RFC5 component (1):
rfc5

MapMan bin: Cell cycle > interphase > DNA replication > elongation > DNA-tracking platform > PCNA sliding clamp loader complex
Identifier: 13.2.2.3.4.2
Parent bin: Cell cycle > interphase > DNA replication > elongation > DNA-tracking platform
Child terms with annotated genes: Cell cycle > interphase > DNA replication > elongation > DNA-tracking platform > PCNA sliding clamp loader complex > RFC1 component (1); Cell cycle > interphase > DNA replication > elongation > DNA-tracking platform > PCNA sliding clamp loader complex > RFC2 component (1); Cell cycle > interphase > DNA replication > elongation > DNA-tracking platform > PCNA sliding clamp loader complex > RFC3 component (1); Cell cycle > interphase > DNA replication > elongation > DNA-tracking platform > PCNA sliding clamp loader complex > RFC4 component (1); Cell cycle > interphase > DNA replication > elongation > DNA-tracking platform > PCNA sliding clamp loader complex > RFC5 component (1)
